Carbohydrate-active enzymes of one genome, by CAZy family (locus or protein name [GenBank protein]).
Glycoside Hydrolases (GH) in 87 proteins; GlycosylTransferases (GT) in 46 proteins; Polysaccharide Lyases (PL) in 1 proteins; Carbohydrate Esterases (CE) in 9 proteins; Auxiliary Activitys (AA) in 4 proteins; Carbohydrate-Binding Modules (CBM) in 31 proteins

GH1
  GR131_09400 [QHC15636.1]
  GR131_01950 [QHC14293.1]
  GR131_10845 [QHC15901.1]
  GR131_20170 [QHC17572.1]
GH2
  GR131_27165 [QHC18826.1]
GH2+CBM42
  GR131_21595 [QHC17820.1]
GH3
  GR131_07660 [QHC15328.1]
  GR131_09130 [QHC15586.1]
  GR131_31110 [QHC19525.1]
  GR131_31400 [QHC19577.1]
  GR131_29870 [QHC19304.1]
  GR131_22155 [QHC17919.1]
GH4
  GR131_08790 [QHC15527.1]
  GR131_08210 [QHC15428.1]
GH5
  GR131_31395 [QHC19576.1]
GH6
  GR131_22910 [QHC18056.1]
  GR131_27450 [QHC18875.1]
  GR131_21275 [QHC17764.1]
GH6+CBM3
  GR131_19085 [QHC17378.1]
GH13
  GR131_06865 [QHC15186.1]
  GR131_23040 (TreS) [QHC18080.1]
  GR131_26280 (TreZ) [QHC18664.1]
  GR131_23045 [QHC18081.1]
  GR131_26295 (TreY) [QHC18667.1]
  GR131_24880 [QHC18407.1]
GH13+CBM20
  GR131_06855 [QHC15184.1]
GH15
  GR131_04860 [QHC14822.1]
  GR131_28205 [QHC19000.1]
  GR131_25265 [QHC18478.1]
GH16
  GR131_29520 [QHC19237.1]
GH18
  GR131_09815 [QHC15712.1]
  GR131_03040 [QHC14483.1]
  GR131_24185 [QHC19953.1]
GH19
  GR131_30855 [QHC19482.1]
  GR131_25790 [QHC19975.1]
GH20
  GR131_20845 [QHC17689.1]
  GR131_10625 [QHC15861.1]
GH23
  GR131_14050 [QHC16485.1]
GH25
  GR131_22455 [QHC17975.1]
  GR131_29635 [QHC19258.1]
  GR131_23125 [QHC18095.1]
GH31
  GR131_02880 [QHC14456.1]
GH32
  GR131_26845 [QHC18770.1]
  GR131_26870 [QHC18774.1]
GH33
  GR131_01245 [QHC14161.1]
GH39
  GR131_04605 [QHC14773.1]
GH43
  GR131_22575 [QHC17998.1]
GH46
  GR131_26810 [QHC18763.1]
  GR131_05830 [QHC19680.1]
GH63
  GR131_07995 [QHC15387.1]
GH64
  GR131_29080 [QHC19162.1]
GH65
  GR131_31130 [QHC19529.1]
GH65+CBM32
  GR131_21445 [QHC17793.1]
GH77
  GR131_08755 (MalQ) [QHC15520.1]
GH81
  GR131_26030 [QHC18618.1]
GH84
  GR131_19595 [QHC17468.1]
GH84+CBM32
  GR131_08765 [QHC15522.1]
GH87
  GR131_25535 [QHC18531.1]
GH114
  GR131_25795 [QHC18574.1]
GH158+CBM32
  GR131_31100 [QHC19523.1]
GH171
  GR131_04455 [QHC14747.1]
GH176
  GR131_08000 [QHC15388.1]
GH178
  GR131_07360 [QHC15274.1]
GH183
  GR131_10610 [QHC15858.1]
GH184
  GR131_21660 [QHC17833.1]
  GR131_27910 [QHC18947.1]
  GR131_31335 [QHC19565.1]
GH193
  GR131_01205 [QHC14153.1]
GHnc
  GR131_09670 [QHC15687.1]
  GR131_07400 [QHC15281.1]
  GR131_05020 [QHC14849.1]
  GR131_05705 [QHC14977.1]
  GR131_25370 [QHC18499.1]
  GR131_21875 [QHC17870.1]
GHnc+CBM50
  GR131_01800 [QHC14264.1]
  GR131_04760 [QHC14804.1]
  GR131_20005 [QHC17542.1]
  GR131_20000 [QHC17541.1]
GT1
  GR131_00575 [QHC14035.1]
  GR131_08230 [QHC15432.1]
GT2
  GR131_03015 [QHC14478.1]
  GR131_10520 [QHC15841.1]
  GR131_22900 [QHC19931.1]
  GR131_10595 [QHC15855.1]
  GR131_17970 [QHC17177.1]
  GR131_21285 [QHC17766.1]
  GR131_20655 [QHC17657.1]
  GR131_14375 [QHC16546.1]
  GR131_17405 [QHC17076.1]
  GR131_20670 [QHC19894.1]
  GR131_04570 [QHC19668.1]
GT4
  GR131_04755 [QHC14803.1]
  GR131_06365 [QHC15095.1]
  GR131_03460 [QHC14566.1]
  GR131_04880 (fragment) [QHC19672.1]
  GR131_13320 (MshA) [QHC16352.1]
  GR131_21860 [QHC17867.1]
  GR131_25150 [QHC18460.1]
  GR131_07370 [QHC19709.1]
  GR131_29085 (fragment) [QHC19163.1]
  GR131_20665 [QHC17659.1]
GT20
  GR131_18175 [QHC17216.1]
GT28
  GR131_06125 (MurG) [QHC15054.1]
  GR131_30645 [QHC19444.1]
GT35
  GR131_23055 (GlgP) [QHC18083.1]
GT39
  GR131_19580 [QHC17465.1]
GT51
  GR131_09620 [QHC15677.1]
  GR131_16845 [QHC16976.1]
  GR131_21180 [QHC17746.1]
  GR131_15285 [QHC19806.1]
GT81
  GR131_18180 [QHC17217.1]
GT87
  GR131_08375 [QHC15457.1]
  GR131_18355 (fragment) [QHC19853.1]
  GR131_07405 [QHC19710.1]
GT119
  GR131_06130 (FtsW) [QHC15055.1]
  GR131_08500 (RodA) [QHC15480.1]
  GR131_15025 [QHC16667.1]
  GR131_22525 [QHC17988.1]
GTnc
  GR131_04575 [QHC14768.1]
  GR131_20660 [QHC17658.1]
  GR131_20430 [QHC17618.1]
  GR131_14760 [QHC16617.1]
  GR131_29300 [QHC20022.1]
PL31
  GR131_05685 [QHC14973.1]
CE1
  GR131_08770 [QHC15523.1]
CE4
  GR131_01720 [QHC14250.1]
  GR131_30630 [QHC19441.1]
  GR131_22450 [QHC17974.1]
CE4+GT2
  GR131_20765 [QHC17675.1]
CE7
  GR131_01250 [QHC14162.1]
CE9
  GR131_18135 (NagA) [QHC17208.1]
CE14
  GR131_21575 (MshB) [QHC17817.1]
  GR131_10100 (McA) [QHC15764.1]
AA10
  GR131_04630 [QHC14778.1]
  GR131_30850 [QHC19481.1]
  GR131_18125 [QHC17206.1]
  GR131_21305 [QHC17768.1]
CBM2+GH18
  GR131_22720 [QHC18022.1]
  GR131_22725 [QHC18023.1]
CBM5+GH19
  GR131_30725 [QHC19459.1]
CBM6
  GR131_28765 [QHC19104.1]
  GR131_25510 [QHC18527.1]
CBM12
  GR131_09960 [QHC15738.1]
  GR131_09965 [QHC15739.1]
CBM13
  GR131_09590 [QHC15671.1]
CBM32+CBM32+CBM32+GH87
  GR131_08975 [QHC15557.1]
CBM32+GH55
  GR131_25550 [QHC18534.1]
CBM35
  GR131_01395 [QHC14188.1]
  GR131_18110 [QHC17203.1]
CBM48+GH13
  GR131_06850 (PulA) [QHC15183.1]
  GR131_26300 (GlgX) [QHC18668.1]
  GR131_23095 (GlgX) [QHC18091.1]
  GR131_23030 (GlgB) [QHC18078.1]
CBM50
  GR131_28575 [QHC19070.1]
  GR131_27040 [QHC18804.1]
CBMnc
  GR131_08195 [QHC15425.1]
  GR131_27080 [QHC19990.1]
  GR131_27170 [QHC18827.1]

The entry described above is Streptomyces sp. GF20.